A KEGG organism pathway
Organism: Osmia lignaria (orchard mason bee) (Eukaryotes > Animals > Insects > Hymenoptera)
Genes are placed on KEGG's reference pathway by orthology. The organism may not use every step.

[Reaction sequence 1]
1. L-Glutamate => 4-Aminobutanoate. L-Glutamate <=> 4-Aminobutanoate + CO2 (R00261, EC 4.1.1.15). Catalysed by glutamate decarboxylase: 117603594.
2. 4-Aminobutanoate <=> Succinate semialdehyde. 4-Aminobutanoate + 2-Oxoglutarate <=> Succinate semialdehyde + L-Glutamate (R01648, EC 2.6.1.19). Catalysed by 4-aminobutyrate aminotransferase / (S)-3-amino-2-methylpropionate transaminase: 117600516, 117607989.
3. Succinate semialdehyde => Succinate. Succinate semialdehyde + NAD+ + H2O <=> Succinate + NADH + H+ (R00713, EC 1.2.1.24). Catalysed by succinate-semialdehyde dehydrogenase: 117608702.

[Further reactions]
L-Glutamate <=> Ammonia + 2-Oxoglutarate. L-Glutamate + NAD+ + H2O <=> 2-Oxoglutarate + Ammonia + NADH + H+ (R00243, EC 1.4.1.3). Catalysed by glutamate dehydrogenase (NAD(P)+): 117604265.
L-Glutamine + 2-Oxoglutarate => L-Glutamate. 2 L-Glutamate + NAD+ <=> L-Glutamine + 2-Oxoglutarate + NADH + H+ (R00093, EC 1.4.1.14). Catalysed by glutamate synthase (NADH): 117610793.
L-Glutamate <=> Ammonia + 2-Oxoglutarate. L-Glutamate + NADP+ + H2O <=> 2-Oxoglutarate + Ammonia + NADPH + H+ (R00248, EC 1.4.1.3). Catalysed by glutamate dehydrogenase (NAD(P)+): 117604265.
L-Glutamate => L-Glutamine. ATP + L-Glutamate + Ammonia <=> ADP + Orthophosphate + L-Glutamine (R00253, EC 6.3.1.2). Catalysed by glutamine synthetase: 117611850.
L-Glutamine => Ammonia + L-Glutamate. L-Glutamine + H2O <=> L-Glutamate + Ammonia (R00256, EC 3.5.1.2, 6.3.5.5). Catalysed by glutaminase: 117607300; carbamoyl-phosphate synthase / aspartate carbamoyltransferase / dihydroorotase: 117603370.
L-Glutamine => Carbamoyl phosphate. 2 ATP + L-Glutamine + HCO3- + H2O <=> 2 ADP + Orthophosphate + L-Glutamate + Carbamoyl phosphate (R00575, EC 6.3.5.5). Catalysed by carbamoyl-phosphate synthase / aspartate carbamoyltransferase / dihydroorotase: 117603370.
L-Glutamine => D-Glucosamine 6-phosphate. L-Glutamine + D-Fructose 6-phosphate <=> L-Glutamate + D-Glucosamine 6-phosphate (R00768, EC 2.6.1.16). Catalysed by glutamine---fructose-6-phosphate transaminase (isomerizing): 117601490.
L-Glutamine => 5-Phosphoribosylamine. 5-Phosphoribosylamine + Diphosphate + L-Glutamate <=> L-Glutamine + 5-Phospho-alpha-D-ribose 1-diphosphate + H2O (R01072, EC 2.4.2.14). Catalysed by amidophosphoribosyltransferase: 117610738.
(S)-1-Pyrroline-5-carboxylate <=> L-Glutamate. (S)-1-Pyrroline-5-carboxylate + NAD+ + 2 H2O <=> L-Glutamate + NADH + H+ (R00707, EC 1.2.1.88). Catalysed by 1-pyrroline-5-carboxylate dehydrogenase: 117610141.
(S)-1-Pyrroline-5-carboxylate <=> L-Glutamate. (S)-1-Pyrroline-5-carboxylate + NADP+ + 2 H2O <=> L-Glutamate + NADPH + H+ (R00708, EC 1.2.1.88). Catalysed by 1-pyrroline-5-carboxylate dehydrogenase: 117610141.
L-Alanine <=> Pyruvate. L-Alanine + 2-Oxoglutarate <=> Pyruvate + L-Glutamate (R00258, EC 2.6.1.2). Catalysed by alanine transaminase: 117606774.
L-Alanine => Pyruvate. L-Alanine + Glyoxylate <=> Pyruvate + Glycine (R00369, EC 2.6.1.44). Catalysed by alanine-glyoxylate transaminase / (R)-3-amino-2-methylpropionate-pyruvate transaminase: 117610316; alanine-glyoxylate transaminase / serine-glyoxylate transaminase / serine-pyruvate transaminase: 117605296.
L-Aspartate <=> Oxaloacetate. L-Aspartate + 2-Oxoglutarate <=> Oxaloacetate + L-Glutamate (R00355, EC 2.6.1.1). Catalysed by aspartate aminotransferase, cytoplasmic: 117610465; aspartate aminotransferase, mitochondrial: 117605162.
D-Aspartate => Oxaloacetate. D-Aspartate + H2O + Oxygen <=> Oxaloacetate + Ammonia + Hydrogen peroxide (R00359, EC 1.4.3.1). Catalysed by D-aspartate oxidase: 117609327.
L-Aspartate <=> L-Asparagine. ATP + L-Aspartate + L-Glutamine + H2O <=> AMP + Diphosphate + L-Asparagine + L-Glutamate (R00578, EC 6.3.5.4). Catalysed by asparagine synthase (glutamine-hydrolysing): 117610610.
L-Aspartate => N6-(1,2-Dicarboxyethyl)-AMP. GTP + IMP + L-Aspartate <=> GDP + Orthophosphate + N6-(1,2-Dicarboxyethyl)-AMP (R01135, EC 6.3.4.4). Catalysed by adenylosuccinate synthase: 117610615.
N6-(1,2-Dicarboxyethyl)-AMP => Fumarate. N6-(1,2-Dicarboxyethyl)-AMP <=> Fumarate + AMP (R01083, EC 4.3.2.2). Catalysed by adenylosuccinate lyase: 117604565.
L-Aspartate => N-Carbamoyl-L-aspartate. Carbamoyl phosphate + L-Aspartate <=> Orthophosphate + N-Carbamoyl-L-aspartate (R01397, EC 2.1.3.2). Catalysed by carbamoyl-phosphate synthase / aspartate carbamoyltransferase / dihydroorotase: 117603370.

This pathway is Alanine, aspartate and glutamate metabolism - Osmia lignaria (orchard mason bee).
KEGG pathway olg00250
Class: Metabolism > Amino acid metabolism

[Modules complete in this genome]
GABA (gamma-Aminobutyrate) shunt (M00027)
